D-serine metabolism

Organism: Sorghum bicolor
Source: SorghumBicolorCyc table of 20230103 (computationally predicted pathway/genome database)

Identifier: PWY-6196
Synonyms: serine racemization; D serine biosynthesis
Pathway class: D-Amino Acid Degradation; Other Amino Acid Biosynthesis
Sub-pathways: D-serine degradation
Linked pathways: L-serine -> L-serine biosynthesis I
Evidence in the reference record: experimental
References: PMID 19249065

Summary (from the reference record of this pathway):
D-Amino acids are synthesized by amino acid racemases that catalyze the racemization of L- and D-amino acids, and a number of the enzymes such as alanine, aspartate, glutamate, serine, and phenylalanine racemase have been isolated and their genes cloned from microorganisms. Serine racemase is a unique enzyme discovered in eukaryotes, which requires pyridoxal 5-phosphate (PLP) as a coenzyme [PMID 19249065]. In plants, a number of D-amino acids such as D-alanine, D-aspartate, and D-glutamate were detected in pea seedlings barley grain, blossoms of hops and tobacco leaves.

Reaction steps:
1. L-serine <=> D-serine (EC 5.1.1.10, 5.1.1.18; 5.1.1.18-RXN)
   enzyme: serine racemase, encoded by Sobic.006G173600
[D-serine degradation]
2. D-serine => 2-aminoprop-2-enoate + H2O (RXN-15581)
   enzyme: D-serine ammonia-lyase (pyruvate-forming), encoded by Sobic.006G173600
3. 2-aminoprop-2-enoate => 2-iminopropanoate (RXN-15124; spontaneous)
4. 2-iminopropanoate + H2O => pyruvate + ammonium (EC 3.5.99.10; RXN-15127; spontaneous)
   enzyme: 2-iminopropanoate deaminase, encoded by Sobic.002G317600

Genes (2): Sobic.006G173600, Sobic.002G317600
